EMBL GEMs Pseudomonas thermotolerans DSM 14292, a genome-scale metabolic model of Pseudomonas thermotolerans DSM 14292: subsystems with one or two reactions
The model file names no subsystems; reactions are grouped by the subsystem or pathway that their identifiers have in BiGG, VMH, KEGG or MetaCyc, so a group may be only a fragment of its pathway.

- Coenzyme A + 3-Oxoadipyl-CoA -> Acetyl-CoA + Succinyl-CoA in the cytosol. 3-oxoadipyl-CoA thiolase (EC 2.3.1.174), encoded by WP_017938180.1 or WP_017939034.1.
Subsystem: Benzoate degradation

- 4-Aminobutanal + H2O + Nicotinamide adenine dinucleotide phosphate -> 4-Aminobutanoate + 2 H+ + Nicotinamide adenine dinucleotide phosphate - reduced in the cytosol. 4-Aminobutyraldehyde:NAD+ oxidoreductase (EC 1.2.1.3), encoded by WP_017937988.1.
Subsystem: Urea cycle and metabolism of amino groups

- N-Acetyl-D-glucosamine 6-phosphate <-> N-Acetyl-D-glucosamine 1-phosphate in the cytosol. Phosphoacetylglucosamine mutase (EC 5.4.2.3), no gene assigned.
Subsystem: Aminosugars metabolism

- ATP + Coenzyme A + Propionate (n-C3:0) -> AMP + Propanoyl-CoA + Diphosphate in the cytosol. Acetyl-CoA synthase (propionate) (EC 6.2.1.17), encoded by WP_017938271.1.
- Coenzyme A + Nicotinamide adenine dinucleotide + (S)-Methylmalonate semialdehyde -> CO2 + Nicotinamide adenine dinucleotide - reduced + Propanoyl-CoA in the cytosol. (S)-Methylmalonate semialdehyde:NAD+ oxidoreductase (CoA-propanoylating) (EC 1.2.1.27), encoded by WP_017937429.1 or WP_017938272.1.
Subsystem: Propanoate metabolism

- ATP + Deoxycytidine -> ADP + DCMP + H+ in the cytosol. Deoxycytidine kinase (EC 2.7.1.145, 2.7.1.213, 2.7.1.74), no gene assigned.
- 2 H2O + O2 + Urate -> Allantoin + CO2 + Hydrogen peroxide in the cytosol. Uricase (EC 1.7.3.3), encoded by WP_017937903.1 or WP_026146385.1.
Subsystem: Nucleotides and nucleic acids

- AMP + Inorganic triphosphate <-> ADP + Diphosphate in the cytosol. Adenylate kinase (Inorganic triphosphate) (EC 2.7.4.3), no gene assigned.
Subsystem: Nucleotide Metabolism

- 5-amino-1-(5-phospho-D-ribosyl)imidazole + 2 H+ -> 4-Amino-5-hydroxymethyl-2-methylpyrimidine + Glycolaldehyde + Phosphate in the cytosol. 4 amino 5 hydroxymethyl 2 methylpyrimidine synthetase, no gene assigned.
Subsystem: Thiamine metabolism

- 5-amino-1-(5-phospho-D-ribosyl)imidazole + H2O -> 4-Amino-5-hydroxymethyl-2-methylpyrimidine + Glycolaldehyde + 0.5 O2 + Phosphate in the cytosol. 4 amino 5 hydroxymethyl 2 methylpyrimidine synthetase, no gene assigned.
Subsystem: Coenzymes and prosthetic groups

- 5-amino-1-(5-phospho-D-ribosyl)imidazole + CO2 <-> 5-amino-1-(5-phospho-D-ribosyl)imidazole-4-carboxylate + H+ in the cytosol. Phosphoribosylaminoimidazole carboxylase (EC 4.1.1.21), encoded by WP_017938886.1 and WP_017938887.1.
Subsystem: IMP Biosynthesis

- D-Glyceraldehyde + H+ + Nicotinamide adenine dinucleotide phosphate - reduced -> Glycerol + Nicotinamide adenine dinucleotide phosphate in the cytosol. Alcohol dehydrogenase  glycerol  NADP (EC 1.1.1.72), encoded by WP_017937198.1 or WP_017937432.1.
- D-Glyceraldehyde + H2O + Nicotinamide adenine dinucleotide -> (R)-Glycerate + 2 H+ + Nicotinamide adenine dinucleotide - reduced in the cytosol. D-Glyceraldehyde dehydrogenase (EC 1.2.1.3), encoded by WP_017937745.1 or WP_017937988.1.
Subsystem: Glycerolipid metabolism

- Formaldehyde + H2O + Nicotinamide adenine dinucleotide -> Formate + 2 H+ + Nicotinamide adenine dinucleotide - reduced in the cytosol. Aldehyde dehydrogenase  formaldehyde  NAD (EC 1.2.1.46), encoded by WP_017937745.1.
Subsystem: Redox Metabolism

- 2-Demethylmenaquinone 8 + S-Adenosyl-L-methionine + H+ -> S-Adenosyl-L-homocysteine + Menaquinol 8 in the cytosol. S-adenosylmethione:2-demthylmenaquinone methyltransferase (menaquinone 8), encoded by WP_017938764.1.
Subsystem: Ubiquinone Biosynthesis

- Betaine aldehyde + H2O + Nicotinamide adenine dinucleotide phosphate -> Glycine betaine + 2 H+ + Nicotinamide adenine dinucleotide phosphate - reduced in the cytosol. Betaine-aldehyde dehydrogenase (EC 1.2.1.8), encoded by WP_017940184.1.
- H2O + Choline sulfate -> Choline + H+ + Sulfate in the cytosol. CHOLINE-SULFATASE-RXN (EC 3.1.6.6), encoded by WP_017938954.1.
Subsystem: Alternate Carbon and Nitrogen source, Amines and Polyamines Metabolism

- O2 + Catechol -> 2-Hydroxymuconate semialdehyde in the cytosol. Catechol 2 3 dioxygenase (EC 1.13.11.2), no gene assigned.
- H2O + 2-Hydroxymuconate semialdehyde -> Formate + 2 H+ + 2-Oxopent-4-enoate in the cytosol. 2 hydroxymuconic semi aldehyde (EC 3.7.1.9), encoded by WP_017936960.1.
Subsystem: Aromatic Compounds Degradation, Toluene Pathway

- Choline + Nicotinamide adenine dinucleotide -> Betaine aldehyde + H+ + Nicotinamide adenine dinucleotide - reduced in the cytosol. Choline dehydrogenase (EC 1.1.1.1), encoded by WP_017940185.1.
- D-Alanine + H2O + O2 -> Hydrogen peroxide + Ammonium + Pyruvate in the cytosol. D amino acid oxidase (EC 1.4.3.3), encoded by WP_026146571.1.
Subsystem: Other Amino Acid Metabolism

- ATP [cytosol] + H2O [cytosol] + Choline sulfate [periplasm] -> ADP [cytosol] + H+ [cytosol] + Phosphate [cytosol] + Choline sulfate [cytosol]. Choline sulfate ABC transporter, encoded by WP_017938955.1 and WP_017938956.1.
Subsystem: Transport, ABC system

- CTP + H+ + H2O -> Ammonium + UTP in the cytosol. DCTP deaminase (EC 3.5.4.13), encoded by WP_017937833.1.
Subsystem: Pyrimidine metabolism

- ATP + Deoxyguanosine -> ADP + DGMP + H+ in the cytosol. Deoxyguanosine kinase (EC 2.7.1.113, 2.7.1.145, 2.7.1.74), no gene assigned.
Subsystem: Purine metabolism

- GTP + 3 H2O -> Formate + 2 H+ + Diphosphate + 2 5 Diamino 6 hydroxy 4 5 phosphoribosylamino pyrimidine in the cytosol. GTP cyclohydrolase II, encoded by WP_017939118.1 or WP_017939125.1.
- H+ + H2O + 2 5 Diamino 6 hydroxy 4 5 phosphoribosylamino pyrimidine -> 5-Amino-6-(5'-phosphoribosylamino)uracil + Ammonium in the cytosol. Diaminohydroxyphosphoribosylaminopyrimidine deaminase, encoded by WP_017937423.1.
Subsystem: Riboflavin metabolism

- H+ + Nicotinamide adenine dinucleotide - reduced + 6,7-Dihydrobiopterin -> Nicotinamide adenine dinucleotide + Tetrahydrobiopterin in the cytosol. 6,7-dihydropteridine reductase (EC 1.5.1.34), no gene assigned.
Subsystem: Tetrahydrobiopterin

- Formate + Nicotinamide adenine dinucleotide -> CO2 + Nicotinamide adenine dinucleotide - reduced in the cytosol. Formate dehydrogenase (EC 1.2.1.2), encoded by (WP_017938499.1 and WP_017938500.1) or (WP_017937017.1 and WP_017937018.1 and WP_017937019.1).
Subsystem: Methane metabolism

- 2 Fe3+ [extracellular space] + Ubiquinol [cytosol] -> 2 Fe2+ [extracellular space] + 2 H+ [extracellular space] + Ubiquinone [cytosol]. Quinon:iron(III) oxidoreductase, no gene assigned.
Subsystem: Energy Metabolism

- H+ + Nicotinamide adenine dinucleotide phosphate + 2 Reduced ferredoxin <-> Nicotinamide adenine dinucleotide phosphate - reduced + 2 Oxidized ferredoxin in the cytosol. Ferredoxin---NADP+ reductase (EC 1.18.1.2), no gene assigned.
Subsystem: Photosynthesis

- H2O + Tryptophanyl-beta-D-glucuronide -> D-Glucuronate + H+ + L-Tryptophan in the cytosol. Beta-glucuronidase (tryptophanyl), no gene assigned.
- L-Tryptophan + UDP-D-glucuronate <-> UDP + Tryptophanyl-beta-D-glucuronide in the cytosol. Glucuronosyltransferase (tryptophanyl), no gene assigned.
Subsystem: Galactose metabolism

- 2 Reduced glutathione + Hydrogen peroxide -> Oxidized glutathione + 2 H2O in the cytosol. Glutathione peridoxase (EC 1.11.1.9), encoded by WP_017937272.1 or WP_017939597.1 or WP_017940093.1.
Subsystem: Glutathione metabolism

- CO2 + H2O <-> H+ + Bicarbonate in the cytosol. HCO3 equilibration reaction (EC 4.2.1.1), encoded by WP_017940105.1 (can also be spontaneous).
Subsystem: Butanoate metabolism

- Hydroxymethylglutaryl CoA -> Acetoacetate + Acetyl-CoA in the cytosol. Hydroxymethylglutaryl-CoA lyase (EC 4.1.3.4), encoded by WP_017938232.1.
Subsystem: Terpenoid backbone biosynthesis

- L-Glutamate + 3-(Imidazol-4-yl)-2-oxopropyl phosphate -> 2-Oxoglutarate + H+ + L-Histidinol phosphate in the cytosol. Histidinol phosphate transaminase (EC 2.6.1.9), encoded by WP_017939352.1.
- L-Cysteate -> CO2 + Taurine in the cytosol. Sulfinoalanine decarboxylase (EC 4.1.1.15, 4.1.1.29), no gene assigned.
Subsystem: Amino acids and related molecules

- Potassium [cytosol] + H+ [extracellular space] -> H+ [cytosol] + Potassium [extracellular space]. Potassium transport out via proton antiport, encoded by WP_017939457.1 or WP_017939459.1 or WP_017939461.1.
Subsystem: Channel-type facilitator

- Menaquinol 8 + 2 Pyruvate + Dihydrolipoyl carrier protein LarG <-> 2 D-Lactate + Menaquinone 8 + Lipoyl carrier protein LarG in the cytosol. Lactate dehydrogenase, no gene assigned.
Subsystem: Anaplerotic Pathway

- 2-C-methyl-D-erythritol 2,4-cyclodiphosphate + H+ -> 1-hydroxy-2-methyl-2-(E)-butenyl 4-diphosphate + H2O in the cytosol. 2C-methyl-D-erythritol 2,4 cyclodiphosphate dehydratase, encoded by WP_017937335.1.
Subsystem: Polyprenyl Metabolism

- H+ + Ammonia <-> Ammonium in the cytosol. Ammomnium proton dissociation, spontaneous (no gene).
Subsystem: Other

- ATP + H2O -> ADP + H+ + Phosphate in the cytosol. Nucleoside-triphosphatase (ATP) (EC 3.6.4.9), encoded by WP_017937120.1 or WP_017937463.1 or WP_017937472.1.
- ATP + H2O -> ADP + H+ + Phosphate in the cytosol. ATP maintenance requirement (EC 3.6.1.15, 3.6.1.3, 3.6.1.5), spontaneous (no gene).
Subsystem: Biomass and maintenance functions

- Phenylacetic acid [extracellular space] <-> Phenylacetic acid [periplasm]. Phenylacetic acid transport via outer membrane porin, encoded by WP_017936885.1.
Subsystem: Aromatic Acid Breakdown

- H+ + Pyruvate + Lipoamide -> CO2 + S-Acetyldihydrolipoamide in the cytosol. Pyruvate dehydrogenase (lipoamide) (EC 1.2.4.1), encoded by WP_017939364.1.
- Coenzyme A + S-Acetyldihydrolipoamide <-> Acetyl-CoA + Dihydrolipoamide in the cytosol. Pyruvate dehydrogenase (dihydrolipoamide) reversible (EC 2.3.1.12), encoded by WP_017939363.1.
Subsystem: Gluconeogenesis

- O2 + L-Phenylalanine + Tetrahydrobiopterin -> H2O + L-Tyrosine + 6,7-Dihydrobiopterin in the cytosol. L-Phenylalanine,tetrahydrobiopterin:oxygen oxidoreductase (4-hydroxylating) Phenylalanine, tyrosine and tryptophan biosynthesis EC:1.14.16.1, encoded by WP_017937718.1.
Subsystem: Homogentisate Pathway

- H2O + Phosphatidyl 1D myo inositol -> 1,2-Diacyl-sn-glycerol (dihexadecanoyl, n-C16:0) + H+ + 1D-myo-Inositol 1-phosphate in the cytosol. PLCD, no gene assigned.
Subsystem: Fatty Acid Metabolism

- ATP + Diphosphate -> ADP + Inorganic triphosphate in the cytosol. Polyphosphate kinase, encoded by WP_017937862.1 or WP_026146406.1.
- ATP + Phosphate -> ADP + Diphosphate in the cytosol. Polyphosphate kinase, encoded by WP_017937862.1.
Subsystem: Respiration

- H+ [extracellular space] + Phenylpropanoate [extracellular space] <-> H+ [cytosol] + Phenylpropanoate [cytosol]. 3-phenylpropionate transport via proton symport, reversible, encoded by WP_040640642.1.
Subsystem: Putative Transporters

- ATP + H+ + Sulfate -> Adenosine 5'-phosphosulfate + Diphosphate in the cytosol. Sulfate adenylyltransferase (EC 2.7.7.4), encoded by WP_017937189.1 and WP_017937190.1.
Subsystem: Nucleotides

- H+ + Nicotinamide adenine dinucleotide phosphate - reduced + Succinyl-CoA <-> Coenzyme A + Nicotinamide adenine dinucleotide phosphate + Succinic semialdehyde in the cytosol. Succinyl-coA reductase (NADPH) (EC 1.2.1.76), encoded by WP_017936895.1.
Subsystem: Oxidoreduction of electron transfer metabolites

- ATP [cytosol] + H2O [cytosol] + Succinate [extracellular space] -> ADP [cytosol] + H+ [cytosol] + Phosphate [cytosol] + Succinate [cytosol]. Succinate transport via ABC system, encoded by WP_017937898.1.
Subsystem: SUCC transport

- DTDP-L-rhamnose + Nicotinamide adenine dinucleotide phosphate <-> DTDP-4-dehydro-6-deoxy-L-mannose + H+ + Nicotinamide adenine dinucleotide phosphate - reduced in the cytosol. DTDP-4-dehydrorhamnose reductase (EC 1.1.1.133), encoded by WP_026146578.1.
Subsystem: Lipopolysaccharide biosynthesis

- Hydrogen peroxide + Reduced thioredoxin -> 2 H2O + Oxidized thioredoxin in the cytosol. Hydrogen peroxide reductase (thioredoxin) (EC 1.11.1.16), encoded by (WP_017938101.1 and WP_017938745.1) or (WP_017938745.1 and WP_017939129.1).
Subsystem: Cofactor and Prosthetic Group Metabolism

- 2-Oxoglutarate + L-Tryptophan <-> L-Glutamate + Indolepyruvate in the cytosol. Tryptophan transaminase (EC 2.6.1.27), encoded by WP_017938357.1.
Subsystem: Tryptophan metabolism

- 2 H+ + H2O + Urea -> CO2 + 2 Ammonium in the cytosol. Urease (EC 3.5.1.5), encoded by (WP_017937075.1 and WP_017937077.1 and WP_017937078.1) or (WP_017937074.1 and WP_017937075.1 and WP_017937077.1 and WP_017937078.1 and WP_017937090.1 and WP_017937091.1 and WP_017937092.1).
Subsystem: UREA CYCLE